IMP biosynthesis via salvage pathway in Mesorhizobium australicum WSM2073

Class: Purine metabolism. Proteins placed by automatic annotation (unreviewed entries).

Sub-pathway: IMP from hypoxanthine
Step 1 of 1: hypoxanthine phosphoribosyltransferase (EC 2.4.2.8). Genes: Mesau_01608 (L0KHS3)
  IMP + diphosphate = hypoxanthine + 5-phospho-alpha-D-ribose 1-diphosphate [RHEA:17973]
  GMP + diphosphate = guanine + 5-phospho-alpha-D-ribose 1-diphosphate [RHEA:25424]
